Organism: Canis lupus familiaris

Ligands in cell-cell communication lists:
1. BPI: listed by ConnectomeDB2025; inferred from the human pair; PMID 18055828
2. COL18A1: listed by ConnectomeDB2025; inferred from the human pair; PMID 11336704
3. FGF2: listed by ConnectomeDB2025; inferred from the human pair; PMID 11066092
4. LRRTM4: listed by ConnectomeDB2025; inferred from the human pair; PMID 23911103

Receptor: GPC4